A KEGG organism pathway
Organism: Vibrio scophthalmi (Prokaryotes > Bacteria > other Gammaproteobacteria > Vibrio)
Projected from a reference pathway through KEGG orthologs, so not all of it need apply to this organism.

## Genes
* VSVS12_01051: DNA-(apurinic or apyrimidinic site) lyase [K10773; EC 3.2.2.-, 4.2.99.18]
* VSVS12_02544: Uracil-DNA glycosylase [K03648; EC 3.2.2.27]
* VSVS12_00567: A/G-specific adenine glycosylase [K03575; EC 3.2.2.31]
* mutM (VSVS12_00333): DNA-formamidopyrimidine glycosylase [K10563; EC 3.2.2.23, 4.2.99.18]
* VSVS12_03073: DNA-3-methyladenine glycosylase II [K13529; EC 3.2.2.21]
* VSVS12_02042: DNA-3-methyladenine glycosylase I [K01246; EC 3.2.2.20]
* xthA (VSVS12_02094): Exodeoxyribonuclease III [K01142; EC 3.1.11.2]
* VSVS12_02545: Deoxyribonuclease IV [K01151; EC 3.1.21.2]
* dpo1 (VSVS12_00121): DNA-directed DNA polymerase [K02335; EC 2.7.7.7]
* recJ (VSVS12_00665): Single-stranded-DNA-specific exonuclease RecJ [K07462; EC 3.1.-.-]
* ligA (VSVS12_00935): DNA ligase (NAD(+)) [K01972; EC 6.5.1.2]

The pathway described above: Base excision repair - Vibrio scophthalmi
KEGG pathway vsc03410
Class: Genetic Information Processing > Replication and repair

Base excision repair (BER) is the predominant DNA damage repair pathway for the processing of small base lesions, derived from oxidation and alkylation damages. BER is normally defined as DNA repair initiated by lesion-specific DNA glycosylases and completed by either of the two sub-pathways: short-patch BER where only one nucleotide is replaced and long-patch BER where 2-13 nucleotides are replaced. Each sub-pathway of BER relies on the formation of protein complexes that assemble at the site of the DNA lesion and facilitate repair in a coordinated fashion. This process of complex formation appears to provide an increase in specificity and efficiency to the BER pathway, thereby facilitating the maintenance of genome integrity by preventing the accumulation of highly toxic repair intermediates.
